Organism: Neotabrizicola shimadae N10, genome GCF_019623905.1 (Alphaproteobacteria); 9 of 9 orthologous groups of one pathway present.

- LpxA, Acyl-[acyl carrier protein]--UDP-N-acetylglucosamine O-acyltransferase (COG1043; EC 2.3.1.129): JO391_RS08385 (WP_220664070.1, 265 aa)
  a (3R)-hydroxyacyl-[ACP] + UDP-N-acetyl-alpha-D-glucosamine = a UDP-3-O-[(3R)-3-hydroxyacyl]-N-acetyl-alpha-D-glucosamine + holo-[ACP]
- LpxC, UDP-3-O-acyl-N-acetylglucosamine deacetylase (COG0774; EC 3.5.1.108): JO391_RS11920 (WP_220660708.1, 308 aa)
  a UDP-3-O-[(3R)-3-hydroxyacyl]-N-acetyl-alpha-D-glucosamine + H2O = a UDP-3-O-[(3R)-3-hydroxyacyl]-alpha-D-glucosamine + acetate
- LpxD, UDP-3-O-[3-hydroxymyristoyl] glucosamine N-acyltransferase (COG1044; EC 2.3.1.191): JO391_RS06985 (WP_220663668.1, 367 aa)
  a UDP-3-O-[(3R)-3-hydroxyacyl]-alpha-D-glucosamine + a (3R)-hydroxyacyl-[ACP] = a UDP-2-N,3-O-bis[(3R)-3-hydroxyacyl]-alpha-D-glucosamine + holo-[ACP] + H(+)
- LpxB, Lipid A disaccharide synthetase (COG0763; EC 2.4.1.182): JO391_RS08375 (WP_220664490.1, 371 aa)
  a lipid X + a UDP-2-N,3-O-bis[(3R)-3-hydroxyacyl]-alpha-D-glucosamine = a lipid A disaccharide + UDP + H(+)
- LpxK, Tetraacyldisaccharide-1-P 4'-kinase (Lipid A 4'-kinase) (COG1663; EC 2.7.1.130): JO391_RS19050 (WP_220661979.1, 325 aa)
  a lipid A disaccharide + ATP = a lipid IVA + ADP + H(+)
- KdsA, 3-deoxy-D-manno-octulosonic acid (KDO) 8-phosphate synthase (COG2877; EC 2.5.1.55): JO391_RS04065 (WP_220662916.1, 276 aa)
  D-arabinose 5-phosphate + phosphoenolpyruvate + H2O = 3-deoxy-alpha-D-manno-2-octulosonate-8-phosphate + phosphate
- KdsB, CMP-2-keto-3-deoxyoctulosonic acid synthetase (COG1212; EC 2.7.7.38): JO391_RS19465 (WP_220662056.1, 265 aa)
  3-deoxy-alpha-D-manno-oct-2-ulosonate + CTP = CMP-3-deoxy-beta-D-manno-octulosonate + diphosphate
- KdtA, 3-deoxy-D-manno-octulosonic-acid transferase (COG1519; EC 2.4.99.12;EC 2.4.99.13): JO391_RS09245 (WP_220664252.1, 408 aa), JO391_RS19045 (WP_220661978.1, 395 aa)
  a lipid IVA + CMP-3-deoxy-beta-D-manno-octulosonate = an alpha-Kdo-(2->6)-lipid IVA + CMP + H(+); an alpha-Kdo-(2->6)-lipid IVA + CMP-3-deoxy-beta-D-manno-octulosonate = an alpha-Kdo-(2->4)-alpha-Kdo-(2->6)-lipid IVA + CMP + H(+)
- LpxP, Palmitoleoyl-ACP: Kdo2-lipid-IV acyltransferase (COG1560; EC 2.3.1.242): JO391_RS04655 (WP_220663027.1, 295 aa), JO391_RS07800 (WP_220663895.1, 307 aa)
  (9Z)-hexadecenoyl-[ACP] + alpha-Kdo-(2->4)-alpha-Kdo-(2->6)-lipid IVA (E. coli) = (9Z)-hexadecenoyl-(Kdo)2-lipid IVA (E. coli) + holo-[ACP]

Pathway or system: Lipid A biosynthesis.
